# Protein export - Acinetobacter corruptisaponis
KEGG pathway acot03060
Organism: Acinetobacter corruptisaponis (Prokaryotes > Bacteria > other Gammaproteobacteria > Acinetobacter)
Derived from the reference map by orthology, which does not show that the pathway is active here.
Only part of this genome's gene assignments is listed here.
Class: Genetic Information Processing > Folding, sorting and degradation

## Genes
ffs (QLH32_03395): signal recognition particle 4.5S RNA [K01983]
secB (QLH32_13700): preprotein translocase subunit SecB [K03071]
secE (QLH32_09430): preprotein translocase subunit SecE [K03073]
secF (QLH32_07980): preprotein translocase subunit SecF [K03074]
secG (QLH32_09190): preprotein translocase subunit SecG [K03075]
secY (QLH32_13160): preprotein translocase subunit SecY [K03076]
lepB (QLH32_16935): signal peptidase I [K03100; EC 3.4.21.89]
lspA (QLH32_10670): signal peptidase II [K03101; EC 3.4.23.36]
ffh (QLH32_14910): signal recognition particle subunit SRP54 [K03106; EC 3.6.5.4]
ftsY (QLH32_02630): fused signal recognition particle receptor [K03110]
tatA (QLH32_13375): sec-independent protein translocase protein TatA [K03116]
tatB (QLH32_13370): sec-independent protein translocase protein TatB [K03117]
tatC (QLH32_13365): sec-independent protein translocase protein TatC [K03118]
yajC (QLH32_07970): preprotein translocase subunit YajC [K03210]
yidC (QLH32_10835): YidC/Oxa1 family membrane protein insertase [K03217]
